Chorismate biosynthesis in Methylobacter tundripaludum SV96

Class: Metabolic intermediate biosynthesis. Proteins placed by automatic annotation (unreviewed entries).

Sub-pathway: chorismate from D-erythrose 4-phosphate and phosphoenolpyruvate
Step 1 of 7: 3-deoxy-7-phosphoheptulonate synthase (EC 2.5.1.54). Genes: Mettu_2369 (G3IXV4)
  D-erythrose 4-phosphate + phosphoenolpyruvate + H2O = 7-phospho-2-dehydro-3-deoxy-D-arabino-heptonate + phosphate [RHEA:14717]
Step 2 of 7: 3-dehydroquinate synthase (EC 4.2.3.4). Genes: aroB (Mettu_1084, G3ISA7)
  7-phospho-2-dehydro-3-deoxy-D-arabino-heptonate = 3-dehydroquinate + phosphate [RHEA:21968]
Step 3 of 7: 3-dehydroquinate dehydratase (EC 4.2.1.10). Genes: aroQ (Mettu_2636, G3IRT0)
  3-dehydroquinate = 3-dehydroshikimate + H2O [RHEA:21096]
Step 4 of 7: shikimate dehydrogenase (NADP(+)) (EC 1.1.1.25). Genes: aroE (Mettu_2538, G3IR29)
  shikimate + NADP(+) = 3-dehydroshikimate + NADPH + H(+) [RHEA:17737]
Step 5 of 7: shikimate kinase (EC 2.7.1.71). Genes: aroK (Mettu_1085, G3ISA8)
  shikimate + ATP = 3-phosphoshikimate + ADP + H(+) [RHEA:13121]
Step 6 of 7: 3-phosphoshikimate 1-carboxyvinyltransferase (EC 2.5.1.19). Genes: aroA (Mettu_2827, G3J1W2)
  3-phosphoshikimate + phosphoenolpyruvate = 5-O-(1-carboxyvinyl)-3-phosphoshikimate + phosphate [RHEA:21256]
Step 7 of 7: chorismate synthase (EC 4.2.3.5). Genes: aroC (Mettu_0986, G3IRH4)
  5-O-(1-carboxyvinyl)-3-phosphoshikimate = chorismate + phosphate [RHEA:21020]
